Viral life cycle - HIV-1 - Enterobacter adelaidei
KEGG pathway eax03250
Organism: Enterobacter adelaidei (Prokaryotes > Bacteria > Enterobacteria > Enterobacter)
Genes are placed on KEGG's reference pathway by orthology. The organism may not use every step.
Only part of this genome's gene assignments is listed here.
Class: Genetic Information Processing > Information processing in viruses

[Genes]
ppiA (AAHF05_20750): (GenBank) peptidylprolyl isomerase A [K03767; EC 5.2.1.8]
